Biosynthesis of various plant secondary metabolites - Weissella soli
KEGG pathway wso00999
Organism: Weissella soli (Prokaryotes > Bacteria > Bacilli > Weissella)
Projected from a reference pathway through KEGG orthologs, so not all of it need apply to this organism.
Only part of this genome's gene assignments is listed here.
Class: Metabolism > Biosynthesis of other secondary metabolites

Reactions
  L-Methionine => S-Adenosyl-L-methionine. Orthophosphate + Diphosphate + S-Adenosyl-L-methionine <=> ATP + L-Methionine + H2O (R00177, EC 2.5.1.6). Catalysed by S-adenosylmethionine synthetase: metK (WSWS_00077).
  cis-beta-D-Glucosyl-2-hydroxycinnamate => cis-2-Hydroxycinnamate. cis-beta-D-Glucosyl-2-hydroxycinnamate + H2O <=> cis-2-Hydroxycinnamate + D-Glucose (R04998, EC 3.2.1.21). Catalysed by beta-glucosidase: bglX (WSWS_00460), WSWS_00651.
